Organism: Oryza sativa

Inferred computationally, by protein orthology, from the curated rice pathway; names of forms and residue numbers follow that pathway's proteins.

Steps in order:

Reaction 1: Coat Assembly
Reaction: Sar1p:GTP Complex (name copied from entity in Homo sapiens) [endoplasmic reticulum membrane] + Sec23p:Sec24p Complex (name copied from entity in Homo sapiens) [cytosol] => Sar1p:GTP:Sec23p:Sec24p (name copied from entity in Homo sapiens) [endoplasmic reticulum membrane]
Where:
  Sar1p:GTP Complex (name copied from entity in Homo sapiens) = complex of GTP, Homologues of SAR1B GTP-binding protein
  Homologues of SAR1B GTP-binding protein = any of LOC_Os12g37360, LOC_Os01g15010.1, LOC_Os06g12090, LOC_Os01g23620.1
  Sec23p:Sec24p Complex (name copied from entity in Homo sapiens) = complex of Sec24, Homologues of Protein transport protein Sec23A
  Sec24 = any of Homologues of Protein transport protein Sec24A, Homologues of Protein transport protein Sec24C
  Homologues of Protein transport protein Sec24A = any of LOC_Os04g04020
  Homologues of Protein transport protein Sec24C = any of LOC_Os11g29200, LOC_Os12g24250
  Homologues of Protein transport protein Sec23A = any of LOC_Os11g24560, LOC_Os08g36994, LOC_Os09g28610.1, LOC_Os03g53140
  Sar1p:GTP:Sec23p:Sec24p (name copied from entity in Homo sapiens) = complex of Sar1p:GTP Complex (name copied from entity in Homo sapiens), Sec23p:Sec24p Complex (name copied from entity in Homo sapiens)
Leads to: step 5, step 2

Reaction 2: Cargo, Sec31p:Sec13p, and v-SNARE recruitment
Reaction: Sar1p:GTP:Sec23p:Sec24p (name copied from entity in Homo sapiens) [endoplasmic reticulum membrane] + Homologues of Protein transport protein Sec31A [cytosol] + Homologues of SEC13-related protein [cytosol] => Sar1p:GTP:Sec23p:Sec24p:Sec13p:Sec31p Complex (name copied from entity in Homo sapiens) [endoplasmic reticulum membrane]
Where:
  Homologues of Protein transport protein Sec31A = any of LOC_Os07g46370
  Homologues of SEC13-related protein = any of LOC_Os02g04320, LOC_Os07g14280, LOC_Os03g61630
  Sar1p:GTP:Sec23p:Sec24p:Sec13p:Sec31p Complex (name copied from entity in Homo sapiens) = complex of Sar1p:GTP:Sec23p:Sec24p (name copied from entity in Homo sapiens), Sec13p:Sec31p Complex (name copied from entity in Homo sapiens)
  Sec13p:Sec31p Complex (name copied from entity in Homo sapiens) = complex of Homologues of Protein transport protein Sec31A, Homologues of SEC13-related protein
Leads to: step 3

Reaction 3: Vesicle budding
Reaction: Sar1p:GTP:Sec23p:Sec24p:Sec13p:Sec31p Complex (name copied from entity in Homo sapiens) [endoplasmic reticulum membrane] => Sar1p:Sec23p:Sec24p:Sec13p:Sec31p Complex (name copied from entity in Homo sapiens) [ER to Golgi transport vesicle membrane]
Where:
  Sar1p:Sec23p:Sec24p:Sec13p:Sec31p Complex (name copied from entity in Homo sapiens) = complex of Sec13p:Sec31p Complex (name copied from entity in Homo sapiens), Sec23p:Sec24p Complex (name copied from entity in Homo sapiens), Homologues of SAR1B GTP-binding protein
Leads to: step 4

Reaction 4: Vesicle uncoating
Reaction: Sar1p:Sec23p:Sec24p:Sec13p:Sec31p Complex (name copied from entity in Homo sapiens) [ER to Golgi transport vesicle membrane] => Sec24 [cytosol] + Homologues of Protein transport protein Sec23A [endoplasmic reticulum membrane] + Homologues of Protein transport protein Sec31A [cytosol] + Homologues of SEC13-related protein [cytosol] + Homologues of SAR1B GTP-binding protein [cytosol] + Pi [cytosol]
Catalysed by: Sar1p:Sec23p:Sec24p:Sec13p:Sec31p Complex (name copied from entity in Homo sapiens) [ER to Golgi transport vesicle membrane], GTPase activity (EC 3.6.5.-)

Reaction 5: Loss of Sar1p GTPase
Reaction: Sar1p:GTP:Sec23p:Sec24p (name copied from entity in Homo sapiens) [endoplasmic reticulum membrane] => Sar1p:GDP Complex (name copied from entity in Homo sapiens) [cytosol] + Pi [cytosol] + Sec23p:Sec24p Complex (name copied from entity in Homo sapiens) [cytosol]
Catalysed by: Sar1p:GTP:Sec23p:Sec24p (name copied from entity in Homo sapiens) [endoplasmic reticulum membrane], GTPase activity (EC 3.6.5.-)
Where:
  Sar1p:GDP Complex (name copied from entity in Homo sapiens) = complex of Homologues of SAR1B GTP-binding protein, GDP

Members (15): LOC_Os01g15010.1, LOC_Os01g23620.1, LOC_Os02g04320, LOC_Os03g53140, LOC_Os03g61630, LOC_Os04g04020, LOC_Os06g12090, LOC_Os07g14280, LOC_Os07g46370, LOC_Os08g36994, LOC_Os09g28610.1, LOC_Os11g24560, LOC_Os11g29200, LOC_Os12g24250, LOC_Os12g37360

Name of the pathway: Intracellular transport: COPII (Coat Protein 2) mediated vesicle transport
Plant Reactome R-OSA-1112998; GO: COPII vesicle coat assembly (GO:0048208)

Part of: Cellular processes